Coenzyme A biosynthesis in Rodentibacter myodis

Class: Cofactor biosynthesis. Proteins placed by automatic annotation (unreviewed entries).

Sub-pathway: CoA from (R)-pantothenate
Step 1 of 5: pantothenate kinase (EC 2.7.1.33). Genes: coaA (BKL49_09120, A0A1V3JLJ4)
  (R)-pantothenate + ATP = (R)-4'-phosphopantothenate + ADP + H(+) [RHEA:16373]
Step 3 of 5: phosphopantothenoylcysteine decarboxylase (EC 4.1.1.36); phosphopantothenate--cysteine ligase (CTP) (EC 6.3.2.5). Genes: coaBC (BKL49_00745, A0A1V3JTW8)
  N-[(R)-4-phosphopantothenoyl]-L-cysteine + H(+) = (R)-4'-phosphopantetheine + CO2 [RHEA:16793]
  (R)-4'-phosphopantothenate + L-cysteine + CTP = N-[(R)-4-phosphopantothenoyl]-L-cysteine + CMP + diphosphate + H(+) [RHEA:19397]
Step 4 of 5: pantetheine-phosphate adenylyltransferase (EC 2.7.7.3). Genes: coaD (BKL49_08935, A0A1V3JLQ6)
  (R)-4'-phosphopantetheine + ATP + H(+) = 3'-dephospho-CoA + diphosphate [RHEA:19801]
Step 5 of 5: dephospho-CoA kinase (EC 2.7.1.24). Genes: coaE (BKL49_00420, A0A1V3JU23)
  3'-dephospho-CoA + ATP = ADP + CoA + H(+) [RHEA:18245]
